Organism: Equus caballus

Ligands in cell-cell communication lists:
- C4BPA: listed by ConnectomeDB2025; inferred from the human pair; PMID 12818164
- CD40LG: listed by ConnectomeDB2025; inferred from the human pair; PMID 1374165, 24189063, 7516405, 7543281
- LOC100058771: listed by ConnectomeDB2025; inferred from the human pair; PMID 22685601

Receptor: CD40
Protein name: Tumor necrosis factor receptor superfamily member 5